Myo-inositol degradation into D-glucuronate in Collichthys lucidus

Class: Polyol metabolism. Proteins placed by automatic annotation (unreviewed entries).

Sub-pathway: D-glucuronate from myo-inositol
Step 1 of 1: inositol oxygenase (EC 1.13.99.1). Genes: D9C73_007466 (A0A4U5UFJ1)
  myo-inositol + O2 = D-glucuronate + H2O + H(+) [RHEA:23696]
